A KEGG organism pathway
Organism: Orbus mooreae (Prokaryotes > Bacteria > other Gammaproteobacteria > Orbus)
Derived from the reference map by orthology, which does not show that the pathway is active here.

[Reaction sequence 1 (genes listed for only part of it)]
1) Malonyl-[acyl-carrier protein] => Malonyl-[acp] methyl ester. Reaction R09543. No gene is listed for this step.
2) Malonyl-[acp] methyl ester => 3-Ketoglutaryl-[acp] methyl ester. Malonyl-[acp] methyl ester + Malonyl-[acyl-carrier protein] <=> 3-Ketoglutaryl-[acp] methyl ester + CO2 + Acyl-carrier protein (R10115, EC 2.3.1.179, 2.3.1.41). Catalysed by 3-oxoacyl-[acyl-carrier-protein] synthase I: fabB (RHO11_04260), RHO11_10480; 3-oxoacyl-[acyl-carrier-protein] synthase II: fabF (RHO11_06800), RHO11_10465.
3) 3-Ketoglutaryl-[acp] methyl ester => 3-Hydroxyglutaryl-[acp] methyl ester. 3-Ketoglutaryl-[acp] methyl ester + NADPH + H+ <=> 3-Hydroxyglutaryl-[acp] methyl ester + NADP+ (R10116, EC 1.1.1.100). Catalysed by 3-oxoacyl-[acyl-carrier protein] reductase: fabG (RHO11_06810), RHO11_10470.
4) 3-Hydroxyglutaryl-[acp] methyl ester => Enoylglutaryl-[acp] methyl ester. 3-Hydroxyglutaryl-[acp] methyl ester <=> Enoylglutaryl-[acp] methyl ester + H2O (R10117, EC 4.2.1.59). Catalysed by 3-hydroxyacyl-[acyl-carrier-protein] dehydratase: fabZ (RHO11_09675).
5) Enoylglutaryl-[acp] methyl ester => Glutaryl-[acp] methyl ester. Reaction R10118. No gene is listed for this step.
6) Glutaryl-[acp] methyl ester => 3-Ketopimeloyl-[acp] methyl ester. Glutaryl-[acp] methyl ester + Malonyl-[acyl-carrier protein] <=> 3-Ketopimeloyl-[acp] methyl ester + CO2 + Acyl-carrier protein (R10119, EC 2.3.1.179, 2.3.1.41). Catalysed by 3-oxoacyl-[acyl-carrier-protein] synthase I: fabB, RHO11_10480; 3-oxoacyl-[acyl-carrier-protein] synthase II: fabF, RHO11_10465.
7) 3-Ketopimeloyl-[acp] methyl ester => 3-Hydroxypimeloyl-[acp] methyl ester. 3-Ketopimeloyl-[acp] methyl ester + NADPH + H+ <=> 3-Hydroxypimeloyl-[acp] methyl ester + NADP+ (R10120, EC 1.1.1.100). Catalysed by 3-oxoacyl-[acyl-carrier protein] reductase: fabG, RHO11_10470.
8) 3-Hydroxypimeloyl-[acp] methyl ester => Enoylpimeloyl-[acp] methyl ester. 3-Hydroxypimeloyl-[acp] methyl ester <=> Enoylpimeloyl-[acp] methyl ester + H2O (R10121, EC 4.2.1.59). Catalysed by 3-hydroxyacyl-[acyl-carrier-protein] dehydratase: fabZ.
9) Enoylpimeloyl-[acp] methyl ester => Pimeloyl-[acyl-carrier protein] methyl ester. Reaction R10122. No gene is listed for this step.
10) Pimeloyl-[acyl-carrier protein] methyl ester => Pimeloyl-[acyl-carrier protein]. Reaction R09725. No gene is listed for this step.

[Further reactions]
* Biotin => Biotinyl-5'-AMP. ATP + Biotin <=> Diphosphate + Biotinyl-5'-AMP (R01074, EC 6.3.4.15). Catalysed by BirA family transcriptional regulator, biotin operon repressor / biotin---[acetyl-CoA-carboxylase] ligase: birA (RHO11_05805).
* Biotinyl-5'-AMP => Holo-[carboxylase]. Biotinyl-5'-AMP + Apo-[carboxylase] <=> AMP + Holo-[carboxylase] (R05145, EC 6.3.4.15). Catalysed by BirA family transcriptional regulator, biotin operon repressor / biotin---[acetyl-CoA-carboxylase] ligase: birA.

The pathway described above: Biotin metabolism - Orbus mooreae
KEGG pathway omo00780
Class: Metabolism > Metabolism of cofactors and vitamins
